N-acetylmuramate degradation in Ktedonobacter racemifer DSM 44963

Class: Amino-sugar metabolism. Proteins placed by automatic annotation (unreviewed entries).

Member: N-acetylmuramic acid 6-phosphate etherase (EC 4.2.1.126). Genes: murQ (Krac_7249, D6TRN3)
  N-acetyl-D-muramate 6-phosphate + H2O = N-acetyl-D-glucosamine 6-phosphate + (R)-lactate [RHEA:26410]
